Lysine biosynthesis - Caulobacter inopinatus
KEGG pathway ciw00300
Organism: Caulobacter inopinatus (Prokaryotes > Bacteria > Alphaproteobacteria > Caulobacter)
Projected from a reference pathway through KEGG orthologs, so not all of it need apply to this organism.
Only part of this genome's gene assignments is listed here.
Class: Metabolism > Amino acid metabolism

## Reactions
* (2S,4S)-4-Hydroxy-2,3,4,5-tetrahydrodipicolinate => 2,3,4,5-Tetrahydrodipicolinate. 2,3,4,5-Tetrahydrodipicolinate + NAD+ + H2O <=> (2S,4S)-4-Hydroxy-2,3,4,5-tetrahydrodipicolinate + NADH + H+ (R04198, EC 1.17.1.8). Catalysed by 4-hydroxy-tetrahydrodipicolinate reductase: dapB (ABOZ73_10695).
* (2S,4S)-4-Hydroxy-2,3,4,5-tetrahydrodipicolinate => 2,3,4,5-Tetrahydrodipicolinate. 2,3,4,5-Tetrahydrodipicolinate + NADP+ + H2O <=> (2S,4S)-4-Hydroxy-2,3,4,5-tetrahydrodipicolinate + NADPH + H+ (R04199, EC 1.17.1.8). Catalysed by 4-hydroxy-tetrahydrodipicolinate reductase: dapB.
* 2,3,4,5-Tetrahydrodipicolinate => N-Succinyl-2-L-amino-6-oxoheptanedioate. Succinyl-CoA + 2,3,4,5-Tetrahydrodipicolinate + H2O <=> CoA + N-Succinyl-2-L-amino-6-oxoheptanedioate (R04365, EC 2.3.1.117). Catalysed by 2,3,4,5-tetrahydropyridine-2,6-dicarboxylate N-succinyltransferase: dapD (ABOZ73_06080).
